# Histidine metabolism - Candidatus Lokiarchaeum ossiferum
KEGG pathway lob00340
Organism: Candidatus Lokiarchaeum ossiferum (Prokaryotes > Archaea > Promethearchaeota > Lokiarchaeum)
Derived from the reference map by orthology, which does not show that the pathway is active here.
Class: Metabolism > Amino acid metabolism

[Histidine degradation, histidine => N-formiminoglutamate => glutamate (module M00045, complete in this genome)]
Step 1: L-Histidine => Urocanate. L-Histidine <=> Urocanate + Ammonia (R01168, EC 4.3.1.3). Catalysed by histidine ammonia-lyase: NEF87_001145.
Step 2: Urocanate => 4-Imidazolone-5-propanoate. 4-Imidazolone-5-propanoate <=> Urocanate + H2O (R02914, EC 4.2.1.49). Catalysed by urocanate hydratase: NEF87_001129.
Step 3: 4-Imidazolone-5-propanoate => N-Formimino-L-glutamate. 4-Imidazolone-5-propanoate + H2O <=> N-Formimino-L-glutamate (R02288, EC 3.5.2.7). Catalysed by imidazolonepropionase: NEF87_001146.
Step 4: N-Formimino-L-glutamate => N-Formyl-L-glutamate. Reaction R02286. No gene is listed for this step.
Step 5: N-Formyl-L-glutamate => L-Glutamate. Reaction R00525. No gene is listed for this step.
- Alternative to steps 4-5: N-Formimino-L-glutamate <=> L-Glutamate. 5-Formiminotetrahydrofolate + L-Glutamate <=> Tetrahydrofolate + N-Formimino-L-glutamate (R02287, EC 2.1.2.5). Catalysed by glutamate formiminotransferase / 5-formyltetrahydrofolate cyclo-ligase: NEF87_002879.

[Histidine biosynthesis, PRPP => histidine (module M00026, partly present)]
Step 1: 5-Phospho-alpha-D-ribose 1-diphosphate <=> 1-(5-Phospho-D-ribosyl)-ATP. 1-(5-Phospho-D-ribosyl)-ATP + Diphosphate <=> ATP + 5-Phospho-alpha-D-ribose 1-diphosphate (R01071, EC 2.4.2.17). Catalysed by ATP phosphoribosyltransferase: NEF87_003091.
Step 2: 1-(5-Phospho-D-ribosyl)-ATP => Phosphoribosyl-AMP. Reaction R04035. No gene is listed for this step.
Step 3: Phosphoribosyl-AMP => 5-(5-Phospho-D-ribosylaminoformimino)-1-(5-phosphoribosyl)-imidazole-4-carboxamide. Reaction R04037. No gene is listed for this step.
Step 4: 5-(5-Phospho-D-ribosylaminoformimino)-1-(5-phosphoribosyl)-imidazole-4-carboxamide <=> N-(5'-Phospho-D-1'-ribulosylformimino)-5-amino-1-(5''-phospho-D-ribosyl)-4-imidazolecarboxamide (R04640, EC 5.3.1.16). Catalysed by phosphoribosylformimino-5-aminoimidazole carboxamide ribotide isomerase: NEF87_003090.
Step 5: N-(5'-Phospho-D-1'-ribulosylformimino)-5-amino-1-(5''-phospho-D-ribosyl)-4-imidazolecarboxamide => D-erythro-1-(Imidazol-4-yl)glycerol 3-phosphate. N-(5'-Phospho-D-1'-ribulosylformimino)-5-amino-1-(5''-phospho-D-ribosyl)-4-imidazolecarboxamide + L-Glutamine <=> D-erythro-1-(Imidazol-4-yl)glycerol 3-phosphate + 1-(5'-Phosphoribosyl)-5-amino-4-imidazolecarboxamide + L-Glutamate (R04558, EC 4.3.2.10). Catalysed by imidazole glycerol-phosphate synthase subunit HisF: NEF87_003089; imidazole glycerol-phosphate synthase subunit HisH: NEF87_003088.
Step 6: D-erythro-1-(Imidazol-4-yl)glycerol 3-phosphate => 3-(Imidazol-4-yl)-2-oxopropyl phosphate. D-erythro-1-(Imidazol-4-yl)glycerol 3-phosphate <=> 3-(Imidazol-4-yl)-2-oxopropyl phosphate + H2O (R03457, EC 4.2.1.19). Catalysed by imidazoleglycerol-phosphate dehydratase: NEF87_003087.
Step 7: 3-(Imidazol-4-yl)-2-oxopropyl phosphate <=> L-Histidinol phosphate. L-Histidinol phosphate + 2-Oxoglutarate <=> 3-(Imidazol-4-yl)-2-oxopropyl phosphate + L-Glutamate (R03243, EC 2.6.1.9). Catalysed by histidinol-phosphate aminotransferase: NEF87_003086.
Step 8: L-Histidinol phosphate => L-Histidinol. L-Histidinol phosphate + H2O <=> L-Histidinol + Orthophosphate (R03013, EC 3.1.3.15). Catalysed by histidinol-phosphatase (PHP family): NEF87_003767, NEF87_003936.
Step 9: L-Histidinol => L-Histidinal. L-Histidinol + NAD+ <=> L-Histidinal + NADH + H+ (R03012, EC 1.1.1.23). Catalysed by histidinol dehydrogenase: NEF87_003092.
Step 10: L-Histidinal => L-Histidine. L-Histidinal + H2O + NAD+ <=> L-Histidine + NADH + H+ (R01163, EC 1.1.1.23). Catalysed by histidinol dehydrogenase: NEF87_003092.

[Modules complete in this genome]
- Histidine degradation, histidine => N-formiminoglutamate => glutamate (M00045)
